Isomerases: intramolecular oxidoreductases (EC 5.3) in the metabolic network rhea_ENCCU of Encephalitozoon cuniculi (strain GB-M1) (Microsporidian parasite)

- glucose-6-phosphate isomerase: alpha-D-glucose 6-phosphate <=> beta-D-fructose 6-phosphate [generic compartment 1]. Genes: ECU05_0650. EC 5.3.1.9
